Pyridoxal 5'-phosphate salvage in Saccharomyces kudriavzevii IFO 1802

Class: Cofactor metabolism. Proteins placed by automatic annotation (unreviewed entries).

Sub-pathway: pyridoxal 5'-phosphate from pyridoxine 5'-phosphate
Step 1 of 1: pyridoxal 5'-phosphate synthase (EC 1.4.3.5). Genes: YBR035C (SKUD_167501, J6EJT8)
  pyridoxine 5'-phosphate + O2 = pyridoxal 5'-phosphate + H2O2 [RHEA:15149]
  pyridoxamine 5'-phosphate + O2 + H2O = pyridoxal 5'-phosphate + H2O2 + NH4(+) [RHEA:15817]
